Redox homeostasis > ascorbate-based redox regulation > ascorbate metabolism > L-galactose biosynthesis pathway > GDP-D-mannose pyrophosphorylase (VTC1)
Medicago truncatula, MapMan bin assignment (PLAZA 5.0)

Identifier: 10.5.6.1.3
Parent bin: Redox homeostasis > ascorbate-based redox regulation > ascorbate metabolism > L-galactose biosynthesis pathway

Genes assigned to this bin (3):
- Medtr3g069070
- Medtr4g133690
- Medtr5g080770
